# Galactose metabolism - Streptomyces reticuli
KEGG pathway srw00052
Organism: Streptomyces reticuli (Prokaryotes > Bacteria > Actinomycetota > Streptomyces)
The steps and any description are KEGG's general ones. This genome's genes are matched to them by orthology.
Class: Metabolism > Carbohydrate metabolism

## Galactose degradation, Leloir pathway, galactose => alpha-D-glucose-1P (module M00632, complete in this genome)
1) D-Galactose <=> alpha-D-Galactose (R10619, EC 5.1.3.3). Catalysed by aldose 1-epimerase: mro_1 (TUE45_02978), mro_2 (TUE45_02995), TUE45_04086.
2) alpha-D-Galactose => alpha-D-Galactose 1-phosphate. ATP + alpha-D-Galactose <=> ADP + alpha-D-Galactose 1-phosphate (R01092, EC 2.7.1.6). Catalysed by galactokinase: galK (TUE45_04520).
3) alpha-D-Galactose 1-phosphate + UDP-glucose <=> UDP-alpha-D-galactose + D-Glucose 1-phosphate. UDP-glucose + alpha-D-Galactose 1-phosphate <=> D-Glucose 1-phosphate + UDP-alpha-D-galactose (R00955, EC 2.7.7.12). Catalysed by UDPglucose--hexose-1-phosphate uridylyltransferase: galT (TUE45_04518).
4) UDP-alpha-D-galactose <=> UDP-glucose. UDP-glucose <=> UDP-alpha-D-galactose (R00291, EC 5.1.3.2). Catalysed by UDP-glucose 4-epimerase: galE_1 (TUE45_03578), galE_2 (TUE45_04519), galE_3 (TUE45_04978), galE_4 (TUE45_07292).

## Further reactions
D-Galactonate => 2-Dehydro-3-deoxy-D-galactonate. D-Galactonate <=> 2-Dehydro-3-deoxy-D-galactonate + H2O (R03033, EC 4.2.1.6). Catalysed by galactonate dehydratase: dgoD (TUE45_02989).
D-Tagatose 6-phosphate <=> D-Tagatose 1,6-bisphosphate. D-Tagatose 6-phosphate + ATP <=> D-Tagatose 1,6-bisphosphate + ADP (R03236, EC 2.7.1.11). Catalysed by ATP-dependent phosphofructokinase / diphosphate-dependent phosphofructokinase: pfp (TUE45_01605), pfkA1 (TUE45_02650), pfkA (TUE45_05899).
Lactose => alpha-D-Glucose + D-Galactose. Lactose + H2O <=> alpha-D-Glucose + D-Galactose (R01678, EC 3.2.1.23). Catalysed by beta-galactosidase: ebgA (TUE45_00328), lacZ (TUE45_06777).
alpha-D-Glucose <=> alpha-D-Glucose 6-phosphate. ATP + alpha-D-Glucose <=> ADP + alpha-D-Glucose 6-phosphate (R01786, EC 2.7.1.2). Catalysed by glucokinase: nanK (TUE45_01430), glkA_1 (TUE45_02657), glkA_2 (TUE45_04173), glkA_3 (TUE45_06881).
Galactan => D-Galactose. Galactan + H2O <=> D-Galactose + Galactan (R01105, EC 3.2.1.23). Catalysed by beta-galactosidase: ebgA, lacZ; beta-galactosidase: TUE45_01076, bga_1 (TUE45_02536), bgaB (TUE45_06188).
alpha-D-Galactosyl-(1->3)-1D-myo-inositol <=> D-Galactose + myo-Inositol. alpha-D-Galactosyl-(1->3)-1D-myo-inositol + H2O <=> myo-Inositol + D-Galactose (R01194, EC 3.2.1.22). Catalysed by alpha-galactosidase: agaA_1 (TUE45_01426), agaA_2 (TUE45_06393), agaA_3 (TUE45_06955), rafA (TUE45_07314).
Raffinose => Sucrose. Raffinose + H2O <=> D-Galactose + Sucrose (R01103, EC 3.2.1.22). Catalysed by alpha-galactosidase: agaA_1, agaA_2, agaA_3, rafA.
Sucrose => D-Glucose + D-Fructose. Sucrose + H2O <=> D-Fructose + D-Glucose (R00801, EC 3.2.1.20, 3.2.1.26). Catalysed by alpha-glucosidase: yicI_1 (TUE45_00490), yicI_2 (TUE45_01793), malL_1 (TUE45_02432), malL_2 (TUE45_02767), malL_3 (TUE45_03951), malL_4 (TUE45_07237); beta-fructofuranosidase: sacA (TUE45_00851).
Raffinose => Melibiose. Raffinose + H2O <=> Melibiose + D-Fructose (R02410, EC 3.2.1.26). Catalysed by beta-fructofuranosidase: sacA.
Melibiose => D-Galactose + D-Glucose. Melibiose + H2O <=> D-Galactose + D-Glucose (R01101, EC 3.2.1.22). Catalysed by alpha-galactosidase: agaA_1, agaA_2, agaA_3, rafA.
Stachyose => D-Galactose + Raffinose. Stachyose + H2O <=> Raffinose + D-Galactose (R03634, EC 3.2.1.22). Catalysed by alpha-galactosidase: agaA_1, agaA_2, agaA_3, rafA.
Stachyose => D-Gal alpha 1->6D-Gal alpha 1->6D-Glucose. Stachyose + H2O <=> D-Gal alpha 1->6D-Gal alpha 1->6D-Glucose + D-Fructose (R03635, EC 3.2.1.26). Catalysed by beta-fructofuranosidase: sacA.
D-Gal alpha 1->6D-Gal alpha 1->6D-Glucose => Melibiose + D-Galactose. D-Gal alpha 1->6D-Gal alpha 1->6D-Glucose + H2O <=> D-Galactose + Melibiose (R05549, EC 3.2.1.22). Catalysed by alpha-galactosidase: agaA_1, agaA_2, agaA_3, rafA.
D-Glucose 1-phosphate <=> UDP-glucose. UTP + D-Glucose 1-phosphate <=> Diphosphate + UDP-glucose (R00289, EC 2.7.7.9). Catalysed by UTP--glucose-1-phosphate uridylyltransferase: gtaB (TUE45_04471).
D-Glucose 1-phosphate <=> alpha-D-Glucose 6-phosphate (R00959, EC 5.4.2.2). Catalysed by phosphoglucomutase: pgm (TUE45_00746).
3-beta-D-Galactosyl-sn-glycerol <=> Glycerol + D-Galactose. 3-beta-D-Galactosyl-sn-glycerol + H2O <=> D-Galactose + Glycerol (R01104, EC 3.2.1.22). Catalysed by alpha-galactosidase: agaA_1, agaA_2, agaA_3, rafA.
Epimelibiose <=> D-Mannose + D-Galactose. Epimelibiose + H2O <=> D-Mannose + D-Galactose (R01329, EC 3.2.1.22). Catalysed by alpha-galactosidase: agaA_1, agaA_2, agaA_3, rafA.
Melibiitol <=> D-Sorbitol + D-Galactose. Melibiitol + H2O <=> D-Sorbitol + D-Galactose (R02926, EC 3.2.1.22). Catalysed by alpha-galactosidase: agaA_1, agaA_2, agaA_3, rafA.

## Compounds on the reference map, across all species
UDP-glucose; D-Glucose; UDP-alpha-D-galactose; D-Fructose 6-phosphate; Sucrose; D-Fructose; D-Glucose 1-phosphate; Glycerone phosphate; Glycerol; D-Glyceraldehyde 3-phosphate; D-Galactose; myo-Inositol; D-Mannose; Lactose; alpha-D-Glucose; alpha-D-Galactose 1-phosphate; Raffinose; D-Glyceraldehyde; alpha-D-Glucose 6-phosphate; D-Sorbitol; D-Tagatose; D-Galactonate; alpha-D-Galactose; D-Tagatose 6-phosphate; D-Galactose 6-phosphate; N-Acetyl-D-galactosamine; 2-Dehydro-3-deoxy-D-galactonate; alpha-D-Galactosyl-(1->3)-1D-myo-inositol; 2-Dehydro-3-deoxy-6-phospho-D-galactonate; Stachyose; Galactitol; D-Galactosamine; D-Galactono-1,5-lactone; D-Galactono-1,4-lactone; UDP-alpha-D-galactofuranose; D-Tagatose 1,6-bisphosphate; Lactose 6'-phosphate; Melibiitol; Epimelibiose; 3-beta-D-Galactosyl-sn-glycerol; Melibiose; D-Gal alpha 1->6D-Gal alpha 1->6D-Glucose; Galactan; Galactitol 1-phosphate; N-Acetyl-D-galactosamine 6-phosphate; D-Galactosamine 6-phosphate

## Modules complete in this genome
Galactose degradation, Leloir pathway, galactose => alpha-D-glucose-1P (M00632)
UDP-Gal biosynthesis, Gal => UDP-Gal (M00554)

## Related pathways
Glycolysis / Gluconeogenesis; Pentose phosphate pathway; Pentose and glucuronate interconversions; Fructose and mannose metabolism; Amino sugar and nucleotide sugar metabolism
